MapMan bin: Carbohydrate metabolism > nucleotide sugar biosynthesis > UDP-D-glucose 4-epimerase
Species: Setaria viridis
Database: MapMan bin assignment (PLAZA 5.0)
Identifier: 3.13.8
Parent bin: Carbohydrate metabolism > nucleotide sugar biosynthesis

Genes assigned to this bin (4):
LOC117860485, LOC117845954, LOC117846193, LOC117849483
